Pathway: Glycine, serine and threonine metabolism - Rhodoferax sp. WC2427
KEGG pathway rhof00260
Organism: Rhodoferax sp. WC2427 (Prokaryotes > Bacteria > Betaproteobacteria > Rhodoferax)
Projected from a reference pathway through KEGG orthologs, so not all of it need apply to this organism.
Class: Metabolism > Amino acid metabolism

Serine is derived from 3-phospho-D-glycerate, an intermediate of glycolysis, and glycine is derived from serine. Threonine is an essential amino acid, which animals cannot synthesize. In bacteria and plants, threonine is derived from aspartate.

[Betaine degradation, bacteria, betaine => pyruvate (module M00975, complete in this genome)]
1. Betaine => N,N-Dimethylglycine. Betaine + NADH + H+ + Oxygen <=> N,N-Dimethylglycine + NAD+ + Formaldehyde + H2O (R13016, EC 1.14.13.251). Catalysed by glycine betaine monooxygenase A: AB3G31_16795, AB3G31_18215; glycine betaine monooxygenase B: AB3G31_18220.
2. N,N-Dimethylglycine => Sarcosine. N,N-Dimethylglycine + 2 Oxidized ferredoxin + H2O <=> Sarcosine + Formaldehyde + 2 Reduced ferredoxin + 2 H+ (R13028, EC 1.5.7.3). Catalysed by N,N-dimethylglycine/sarcosine dehydrogenase: AB3G31_18195; N,N-dimethylglycine/sarcosine dehydrogenase ferredoxin subunit: AB3G31_18200; N,N-dimethylglycine/sarcosine catabolism electron transfer flavoprotein subunit alpha: AB3G31_18205; N,N-dimethylglycine/sarcosine catabolism electron transfer flavoprotein subunit beta: AB3G31_18210.
3. Sarcosine => Glycine. Sarcosine + H2O + Oxygen <=> Glycine + Formaldehyde + Hydrogen peroxide (R00610, EC 1.5.3.1). Catalysed by sarcosine oxidase, subunit alpha: AB3G31_18165; sarcosine oxidase, subunit beta: AB3G31_18155; sarcosine oxidase, subunit delta: AB3G31_18160; sarcosine oxidase, subunit gamma: AB3G31_18170. Alternatively: Sarcosine + Tetrahydrofolate + Oxygen <=> Glycine + 5,10-Methylenetetrahydrofolate + Hydrogen peroxide (R12967, EC 1.5.3.24). Catalysed by sarcosine oxidase, subunit alpha: AB3G31_18165; sarcosine oxidase, subunit beta: AB3G31_18155; sarcosine oxidase, subunit delta: AB3G31_18160; sarcosine oxidase, subunit gamma: AB3G31_18170. Alternatively: Sarcosine + 2 Oxidized ferredoxin + H2O <=> Glycine + Formaldehyde + 2 Reduced ferredoxin + 2 H+ (R13029, EC 1.5.7.3). Catalysed by N,N-dimethylglycine/sarcosine dehydrogenase: AB3G31_18195; N,N-dimethylglycine/sarcosine dehydrogenase ferredoxin subunit: AB3G31_18200; N,N-dimethylglycine/sarcosine catabolism electron transfer flavoprotein subunit alpha: AB3G31_18205; N,N-dimethylglycine/sarcosine catabolism electron transfer flavoprotein subunit beta: AB3G31_18210.
4. Glycine <=> L-Serine. 5,10-Methylenetetrahydrofolate + Glycine + H2O <=> Tetrahydrofolate + L-Serine (R00945, EC 2.1.2.1). Catalysed by glycine hydroxymethyltransferase: glyA (AB3G31_16435), glyA (AB3G31_18175).
5. L-Serine => Pyruvate. L-Serine <=> Pyruvate + Ammonia (R00220, EC 4.3.1.17, 4.3.1.19). Catalysed by L-serine dehydratase: AB3G31_18275; threonine dehydratase: AB3G31_06515, ilvA (AB3G31_17685).

[Threonine biosynthesis, aspartate => homoserine => threonine (module M00018, complete in this genome)]
1. L-Aspartate => 4-Phospho-L-aspartate. ATP + L-Aspartate <=> ADP + 4-Phospho-L-aspartate (R00480, EC 2.7.2.4). Catalysed by aspartate kinase: AB3G31_07560.
2. 4-Phospho-L-aspartate => L-Aspartate 4-semialdehyde. L-Aspartate 4-semialdehyde + Orthophosphate + NADP+ <=> 4-Phospho-L-aspartate + NADPH + H+ (R02291, EC 1.2.1.11). Catalysed by aspartate-semialdehyde dehydrogenase: asd (AB3G31_04625).
3. L-Aspartate 4-semialdehyde <=> L-Homoserine. L-Homoserine + NAD+ <=> L-Aspartate 4-semialdehyde + NADH + H+ (R01773, EC 1.1.1.3). Catalysed by homoserine dehydrogenase: AB3G31_04740. Alternatively: L-Homoserine + NADP+ <=> L-Aspartate 4-semialdehyde + NADPH + H+ (R01775, EC 1.1.1.3). Catalysed by homoserine dehydrogenase: AB3G31_04740.
4. L-Homoserine => O-Phospho-L-homoserine. ATP + L-Homoserine <=> ADP + O-Phospho-L-homoserine (R01771, EC 2.7.1.39). Catalysed by homoserine kinase type II: AB3G31_05020.
5. O-Phospho-L-homoserine => L-Threonine. O-Phospho-L-homoserine + H2O <=> L-Threonine + Orthophosphate (R01466, EC 4.2.3.1). Catalysed by threonine synthase: thrC (AB3G31_04750).

[Serine biosynthesis, glycerate-3P => serine (module M00020, complete in this genome)]
1. 3-Phospho-D-glycerate <=> 3-Phosphonooxypyruvate. 3-Phospho-D-glycerate + NAD+ <=> 3-Phosphonooxypyruvate + NADH + H+ (R01513, EC 1.1.1.95). Catalysed by D-3-phosphoglycerate dehydrogenase / 2-oxoglutarate reductase: AB3G31_14695, serA (AB3G31_16700).
2. 3-Phosphonooxypyruvate <=> O-Phospho-L-serine. O-Phospho-L-serine + 2-Oxoglutarate <=> 3-Phosphonooxypyruvate + L-Glutamate (R04173, EC 2.6.1.52). Catalysed by phosphoserine aminotransferase: serC (AB3G31_05560).
3. O-Phospho-L-serine => L-Serine. O-Phospho-L-serine + H2O <=> L-Serine + Orthophosphate (R00582, EC 3.1.3.3). Catalysed by phosphoserine phosphatase: serB (AB3G31_12945).

[Betaine biosynthesis, choline => betaine (module M00555, complete in this genome)]
1. Choline => Betaine aldehyde. Choline + Acceptor <=> Betaine aldehyde + Reduced acceptor (R01025, EC 1.1.99.1). Catalysed by choline dehydrogenase: betA (AB3G31_18270).
2. Betaine aldehyde => Betaine. Betaine aldehyde + NAD+ + H2O <=> Betaine + NADH + 2 H+ (R02565, EC 1.2.1.8). Catalysed by betaine-aldehyde dehydrogenase: betB (AB3G31_18265). Alternatively: Betaine aldehyde + NADP+ + H2O <=> Betaine + NADPH + 2 H+ (R02566, EC 1.2.1.8). Catalysed by betaine-aldehyde dehydrogenase: betB.

[Glycine cleavage system (module M00621, complete in this genome)]
1. Glycine + Lipoylprotein <=> [Protein]-S8-aminomethyldihydrolipoyllysine + CO2 (R03425, EC 1.4.4.2). Catalysed by glycine cleavage system P protein (glycine dehydrogenase): gcvP (AB3G31_11345).
2. [Protein]-S8-aminomethyldihydrolipoyllysine + Tetrahydrofolate <=> Dihydrolipoylprotein + 5,10-Methylenetetrahydrofolate + Ammonia (R04125, EC 2.1.2.10). Catalysed by glycine cleavage system T protein (aminomethyltransferase): gcvT (AB3G31_11355).
3. Dihydrolipoylprotein => Lipoylprotein. Dihydrolipoylprotein + NAD+ <=> Lipoylprotein + NADH + H+ (R03815, EC 1.8.1.4). Catalysed by dihydrolipoyl dehydrogenase: lpdA (AB3G31_08195), lpdA (AB3G31_14465).
4. From the substrate of step 2: Glycine + Tetrahydrofolate => Ammonia + 5,10-Methylenetetrahydrofolate. Glycine + Tetrahydrofolate + NAD+ <=> 5,10-Methylenetetrahydrofolate + Ammonia + CO2 + NADH + H+ (R01221, EC 1.4.1.27). Catalysed by glycine cleavage system P protein (glycine dehydrogenase): gcvP; dihydrolipoyl dehydrogenase: lpdA; glycine cleavage system T protein (aminomethyltransferase): gcvT; glycine cleavage system H protein: gcvH (AB3G31_11350).

[Further reactions]
  L-Threonine <=> Glycine. L-Threonine <=> Glycine + Acetaldehyde (R00751, EC 4.1.2.48). Catalysed by threonine aldolase: ltaE (AB3G31_18030).
  Glycine <=> L-2-Amino-3-oxobutanoic acid. Acetyl-CoA + Glycine <=> CoA + L-2-Amino-3-oxobutanoic acid (R00371, EC 2.3.1.29). Catalysed by glycine C-acetyltransferase: kbl (AB3G31_17515).
  Glycine <=> L-Allothreonine. L-Allothreonine <=> Glycine + Acetaldehyde (R06171, EC 4.1.2.48). Catalysed by threonine aldolase: ltaE.
  L-Threonine => 2-Oxobutanoate. L-Threonine <=> 2-Oxobutanoate + Ammonia (R00996, EC 4.3.1.19). Catalysed by threonine dehydratase: AB3G31_06515, ilvA.
  L-Serine <=> D-Serine (R00589, EC 5.1.1.10). Catalysed by amino-acid racemase: AB3G31_13845.
  L-Serine => Phosphatidylserine. CDP-diacylglycerol + L-Serine <=> CMP + Phosphatidylserine (R01800, EC 2.7.8.8). Catalysed by CDP-diacylglycerol---serine O-phosphatidyltransferase: pssA (AB3G31_12160), AB3G31_21040.
  L-Serine => L-Tryptophan. L-Serine + Indoleglycerol phosphate <=> L-Tryptophan + D-Glyceraldehyde 3-phosphate + H2O (R02722, EC 4.2.1.20). Catalysed by tryptophan synthase alpha chain: trpA (AB3G31_04600); tryptophan synthase beta chain: trpB (AB3G31_04605).
  D-Glycerate <=> Hydroxypyruvate. D-Glycerate + NAD+ <=> Hydroxypyruvate + NADH + H+ (R01388, EC 1.1.1.81). Catalysed by glyoxylate/hydroxypyruvate/2-ketogluconate reductase: AB3G31_08100; glyoxylate/hydroxypyruvate reductase: AB3G31_19365.
  D-Glycerate <=> Hydroxypyruvate. D-Glycerate + NADP+ <=> Hydroxypyruvate + NADPH + H+ (R01392, EC 1.1.1.79, 1.1.1.81). Catalysed by glyoxylate/hydroxypyruvate/2-ketogluconate reductase: AB3G31_08100; glyoxylate/hydroxypyruvate reductase: AB3G31_19365.
  D-Glycerate => 2-Phospho-D-glycerate. D-Glycerate + ATP <=> 2-Phospho-D-glycerate + ADP (R08572, EC 2.7.1.165). Catalysed by glycerate 2-kinase: AB3G31_10040.
  2-Phospho-D-glycerate <=> 3-Phospho-D-glycerate (R01518, EC 5.4.2.11). Catalysed by 2,3-bisphosphoglycerate-dependent phosphoglycerate mutase: gpmA (AB3G31_07730); 2,3-bisphosphoglycerate-dependent phosphoglycerate mutase: AB3G31_18780.

[Compounds on the reference map, across all species]
CO2; Ammonia; Pyruvate; Glycine; Glyoxylate; L-Aspartate; L-Serine; L-Tryptophan; L-Cysteine; Tetrahydrofolate; 2-Oxobutanoate; Choline; 5,10-Methylenetetrahydrofolate; Hydroxypyruvate; L-Threonine; 3-Phospho-D-glycerate; Sarcosine; D-Glycerate; L-Homoserine; Creatine; 5-Aminolevulinate; L-Aspartate 4-semialdehyde; Methylglyoxal; Betaine aldehyde; Guanidinoacetate; 2-Phospho-D-glycerate; Betaine; D-Serine; 1,3-Diaminopropane; O-Phospho-L-serine; N,N-Dimethylglycine; O-Phospho-L-homoserine; [Protein]-S8-aminomethyldihydrolipoyllysine; Aminoacetone; Lipoylprotein; L-Cystathionine; Phosphatidylserine; Dihydrolipoylprotein; 4-Phospho-L-aspartate; (R)-1-Aminopropan-2-ol; 3-Phosphonooxypyruvate; L-2,4-Diaminobutanoate; L-2-Amino-3-oxobutanoic acid; L-Allothreonine; Ectoine; N(gamma)-Acetyldiaminobutyrate; 5-Hydroxyectoine; N(alpha)-Acetyl-L-2,4-diaminobutyrate; (2S,3S)-2-Acetamido-3-hydroxy-4-aminobutyrate; 4-Amino-L-allothreonine

[Modules complete in this genome]
  Serine biosynthesis, glycerate-3P => serine (M00020)
  Threonine biosynthesis, aspartate => homoserine => threonine (M00018)
  Betaine biosynthesis, choline => betaine (M00555)
  Glycine cleavage system (M00621)
  Betaine degradation, bacteria, betaine => pyruvate (M00975)

[Related pathways]
  Glycolysis / Gluconeogenesis; Citrate cycle (TCA cycle); Purine metabolism; Alanine, aspartate and glutamate metabolism; Cysteine and methionine metabolism; Valine, leucine and isoleucine biosynthesis; Lysine biosynthesis; Arginine and proline metabolism; Cyanoamino acid metabolism; D-Amino acid metabolism; Glycerophospholipid metabolism; Sphingolipid metabolism; Pyruvate metabolism; Glyoxylate and dicarboxylate metabolism; Propanoate metabolism; Methane metabolism; Porphyrin metabolism; Sulfur metabolism
